Gluconeogenesis in Aeromonas dhakensis

Class: Carbohydrate biosynthesis. Proteins placed by automatic annotation (unreviewed entries).

Member: pyruvate, water dikinase (EC 2.7.9.2). Genes: HMPREF1171_01841 (K1JL10)
  pyruvate + ATP + H2O = phosphoenolpyruvate + AMP + phosphate + 2 H(+) [RHEA:11364]
Member: glucose-6-phosphate isomerase (EC 5.3.1.9). Genes: pgi (HMPREF1171_03658, K1J464)
  alpha-D-glucose 6-phosphate = beta-D-fructose 6-phosphate [RHEA:11816]
Member: triose-phosphate isomerase (EC 5.3.1.1). Genes: tpiA (HMPREF1171_00163, K1JQ34), tpiA (HMPREF1171_01151, K1KAC1)
  D-glyceraldehyde 3-phosphate = dihydroxyacetone phosphate [RHEA:18585]
Member: phosphoenolpyruvate carboxykinase (ATP) (EC 4.1.1.49). Genes: pckA (HMPREF1171_04059, K1K1Q7)
  oxaloacetate + ATP = phosphoenolpyruvate + ADP + CO2 [RHEA:18617]
